MapMan bin: Vesicle trafficking > post-Golgi trafficking > vesicle tethering > RAB-GTPase activities > H-class RAB GTPase
Species: Citrus clementina
Database: MapMan bin assignment (PLAZA 5.0)
Identifier: 22.3.4.1.8
Parent bin: Vesicle trafficking > post-Golgi trafficking > vesicle tethering > RAB-GTPase activities

Genes assigned to this bin (3):
- LOC18037200 (ras-related protein RABH1e)
- LOC18044003 (ras-related protein RABH1b)
- LOC18049764 (ras-related protein RABH1b)
